Metabolic network rhea_KORCO of Korarchaeum cryptofilum (strain OPF8): one group of reactions.

- DNA-directed RNA polymerase: RNA(n) + a ribonucleoside 5'-triphosphate <=> diphosphate + RNA(n+1) [generic compartment 1]. Genes: KCR_RS00660
- GTP-dependent dephospho-CoA kinase: GDP + CoA + H(+) <=> GTP + 3'-dephospho-CoA [generic compartment 1]. Genes: KCR_RS07105
- FAD synthase: diphosphate + FAD <=> FMN + ATP + 4 H(+) [generic compartment 1]. Genes: KCR_RS00350

Group: Transferases: transferring phosphorus-containing groups (EC 2.7)
